Organism: Cycloclasticus zancles 78-ME. Proteins placed by automatic annotation (unreviewed entries).

Sub-pathway: heme O from protoheme
Step 1 of 1: heme o synthase (EC 2.5.1.141). Genes: cyoE (CYCME_0641, S5TDU6)
  heme b + (2E,6E)-farnesyl diphosphate + H2O = Fe(II)-heme o + diphosphate [RHEA:28070]

Pathway: heme O biosynthesis (porphyrin-containing compound metabolism) in Cycloclasticus zancles 78-ME.
